Organism: Nocardioides albertanoniae. Proteins placed by automatic annotation (unreviewed entries).

Sub-pathway: 1,4-dihydroxy-2-naphthoate from chorismate
Step 2 of 7: 2-succinyl-5-enolpyruvyl-6-hydroxy-3-cyclohexene-1-carboxylic-acid synthase (EC 2.2.1.9). Genes: menD (FB381_4562, A0A543ADF8)
  isochorismate + 2-oxoglutarate + H(+) = 5-enolpyruvoyl-6-hydroxy-2-succinyl-cyclohex-3-ene-1-carboxylate + CO2 [RHEA:25593]
Step 4 of 7: o-succinylbenzoate synthase (EC 4.2.1.113). Genes: menC (FB381_4563, A0A543ADF6)
  (1R,6R)-6-hydroxy-2-succinyl-cyclohexa-2,4-diene-1-carboxylate = 2-succinylbenzoate + H2O [RHEA:10196]
Step 6 of 7: 1,4-dihydroxy-2-naphthoyl-CoA synthase (EC 4.1.3.36). Genes: menB (FB381_0511, A0A543A238)
  2-succinylbenzoyl-CoA + H(+) = 1,4-dihydroxy-2-naphthoyl-CoA + H2O [RHEA:26562]

Pathway: 1,4-dihydroxy-2-naphthoate biosynthesis (quinol/quinone metabolism) in Nocardioides albertanoniae.
